One subsystem of 74940 (GEMsforTrophicLevels), a genome-scale metabolic model of Oncorhynchus tshawytscha: 30 reactions and 16 genes.

- acetyl-[ACP] + H+ + malonyl-[ACP] -> [ACP] + acetoacetyl-[ACP] + CO2 in the cytosol. HMR_2152 (EC 2.3.1.85, 2.3.1.179), encoded by LOC112224492 or LOC121841053 or oxsm. PMID 11750882, 4452359, 6137188, 7567999, 7834997, 8962082.
- acetoacetyl-[ACP] + H+ + NADPH -> (R)-3-hydroxybutanoyl-[ACP] + NADP+ in the cytosol. HMR_2153 (EC 2.3.1.85, 2.3.1.86, 1.1.1.100), encoded by LOC112224492 or LOC121841053. PMID 11750882, 4452359, 6137188, 7567999, 7834997, 8962082.
- (R)-3-hydroxybutanoyl-[ACP] -> but-2-enoyl-[ACP] + H2O in the cytosol. HMR_2154 (EC 2.3.1.85, 4.2.1.59), encoded by LOC112224492 or LOC121841053. PMID 6137188, 8962082.
- but-2-enoyl-[ACP] + H+ + NADPH -> butyryl-[ACP] + NADP+ in the cytosol. HMR_2155 (EC 2.1.3.85, 1.3.1.39), encoded by ENSOTSG00005000113 or LOC112224492 or ENSOTSG00005006803 or ENSOTSG00005007605 or ENSOTSG00005020776 or ENSOTSG00005020930 or LOC112223102 or LOC121841053 or ENSOTSG00005033094.
- butyryl-[ACP] + H+ + malonyl-[ACP] -> [ACP] + 3-oxohexanoyl-[ACP] + CO2 in the cytosol. HMR_2156 (EC 2.3.1.85, 2.3.1.41, 2.3.1.179), encoded by LOC112224492 or LOC121841053 or oxsm. PMID 11750882, 4452359, 6137188, 7567999, 7834997, 8962082.
- 3-oxohexanoyl-[ACP] + H+ + NADPH -> D-3-hydroxyhexanoyl-[ACP] + NADP+ in the cytosol. HMR_2157 (EC 2.3.1.85, 2.3.1.86, 1.1.1.100), encoded by LOC112224492 or LOC121841053. PMID 11750882, 4452359, 6137188, 7567999, 7834997, 8962082.
- D-3-hydroxyhexanoyl-[ACP] -> (2E)-hexenoyl-[ACP] + H2O in the cytosol. HMR_2158 (EC 2.3.1.85, 4.2.1.59), encoded by LOC112224492 or LOC121841053. PMID 7567999.
- (2E)-hexenoyl-[ACP] + H+ + NADPH -> hexanoyl-[ACP] + NADP+ in the cytosol. HMR_2159 (EC 2.3.1.85, 1.3.1.39), encoded by LOC112224492 or LOC121841053. PMID 7567999.
- H+ + hexanoyl-[ACP] + malonyl-[ACP] -> [ACP] + 3-oxooctanoyl-[ACP] + CO2 in the cytosol. HMR_2160 (EC 2.3.1.85, 2.3.1.41, 2.3.1.179), encoded by LOC112224492 or LOC121841053 or oxsm. PMID 11750882, 4452359, 6137188, 7567999, 7834997, 8962082.
- 3-oxooctanoyl-[ACP] + H+ + NADPH -> (R)-3-hydroxyoctanoyl-[ACP] + NADP+ in the cytosol. HMR_2161 (EC 2.3.1.85, 2.3.1.86, 1.1.1.100), encoded by LOC112224492 or LOC121841053. PMID 11750882, 4452359, 6137188, 7567999, 7834997, 8962082.
- (R)-3-hydroxyoctanoyl-[ACP] -> (2E)-octenoyl-[ACP] + H2O in the cytosol. HMR_2162 (EC 2.3.1.85, 4.2.1.59), encoded by LOC112224492 or LOC121841053. PMID 7567999.
- (2E)-octenoyl-[ACP] + H+ + NADPH -> NADP+ + octanoyl-[ACP] in the cytosol. HMR_2163 (EC 2.3.1.85, 1.3.1.39), encoded by LOC112224492 or LOC121841053. PMID 7567999.
- H+ + malonyl-[ACP] + octanoyl-[ACP] -> [ACP] + 3-oxodecanoyl-[ACP] + CO2 in the cytosol. HMR_2164 (EC 2.3.1.85, 2.3.1.41, 2.3.1.179), encoded by LOC112224492 or LOC121841053 or oxsm. PMID 11750882, 4452359, 6137188, 7567999, 7834997, 8962082.
- 3-oxodecanoyl-[ACP] + H+ + NADPH -> (R)-3-hydroxydecanoyl-[ACP] + NADP+ in the cytosol. HMR_2165 (EC 2.3.1.85, 2.3.1.86, 1.1.1.100), encoded by LOC112224492 or LOC121841053. PMID 11750882, 4452359, 6137188, 7567999, 7834997, 8962082.
- (R)-3-hydroxydecanoyl-[ACP] -> (2E)-decenoyl-[ACP] + H2O in the cytosol. HMR_2166 (EC 2.3.1.85, 4.2.1.59), encoded by LOC112224492 or LOC121841053. PMID 7567999.
- (2E)-decenoyl-[ACP] + H+ + NADPH -> decanoyl-[ACP] + NADP+ in the cytosol. HMR_2167 (EC 2.3.1.85, 1.3.1.39), encoded by LOC112224492 or LOC121841053. PMID 7567999.
- decanoyl-[ACP] + H+ + malonyl-[ACP] -> [ACP] + 3-oxododecanoyl-[ACP] + CO2 in the cytosol. HMR_2168 (EC 2.3.1.85, 2.3.1.41, 2.3.1.179), encoded by LOC112224492 or LOC121841053 or oxsm. PMID 11750882, 4452359, 6137188, 7567999, 7834997, 8962082.
- 3-oxododecanoyl-[ACP] + H+ + NADPH -> D-3-hydroxydodecanoyl-[ACP] + NADP+ in the cytosol. HMR_2169 (EC 2.3.1.85, 2.3.1.86, 1.1.1.100), encoded by LOC112224492 or LOC121841053. PMID 11750882, 4452359, 6137188, 7567999, 7834997, 8962082.
- D-3-hydroxydodecanoyl-[ACP] -> (2E)-dodecenoyl-[ACP] + H2O in the cytosol. HMR_2170 (EC 2.3.1.85, 4.2.1.59), encoded by LOC112224492 or LOC121841053. PMID 7567999.
- (2E)-dodecenoyl-[ACP] + H+ + NADPH -> dodecanoyl-[ACP] + NADP+ in the cytosol. HMR_2171 (EC 2.3.1.85, 1.3.1.39), encoded by LOC112224492 or LOC121841053. PMID 7567999.
- dodecanoyl-[ACP] + H+ + malonyl-[ACP] -> [ACP] + 3-oxotetradecanoyl-[ACP] + CO2 in the cytosol. HMR_2173 (EC 2.3.1.85, 2.3.1.41, 2.3.1.179), encoded by LOC112224492 or LOC121841053 or oxsm. PMID 11750882, 4452359, 6137188, 7567999, 7834997, 8962082.
- 3-oxotetradecanoyl-[ACP] + H+ + NADPH -> HMA + NADP+ in the cytosol. HMR_2174 (EC 2.3.1.85, 2.3.1.86, 1.1.1.100), encoded by LOC112224492 or LOC121841053. PMID 11750882, 4452359, 6137188, 7567999, 7834997, 8962082.
- HMA -> (2E)-tetradecenoyl-[ACP] + H2O in the cytosol. HMR_2175 (EC 2.3.1.85, 4.2.1.59), encoded by LOC112224492 or LOC121841053. PMID 7567999.
- (2E)-tetradecenoyl-[ACP] + H+ + NADPH -> NADP+ + tetradecanoyl-[ACP] in the cytosol. HMR_2176 (EC 2.3.1.85, 1.3.1.39), encoded by LOC112224492 or LOC121841053. PMID 7567999.
- H+ + malonyl-[ACP] + tetradecanoyl-[ACP] -> [ACP] + 3-oxohexadecanoyl-[ACP] + CO2 in the cytosol. HMR_2178 (EC 2.3.1.85, 2.3.1.41, 2.3.1.179), encoded by LOC112224492 or LOC121841053 or oxsm. PMID 11750882, 4452359, 6137188, 7567999, 7834997, 8962082.
- 3-oxohexadecanoyl-[ACP] + H+ + NADPH -> (R)-3-hydroxypalmitoyl-[ACP] + NADP+ in the cytosol. HMR_2179 (EC 2.3.1.85, 2.3.1.86, 1.1.1.100), encoded by LOC112224492 or LOC121841053. PMID 11750882, 4452359, 6137188, 7567999, 7834997, 8962082.
- (R)-3-hydroxypalmitoyl-[ACP] -> (2E)-hexadecenoyl-[ACP] + H2O in the cytosol. HMR_2180 (EC 2.3.1.85, 4.2.1.59), encoded by LOC112224492 or LOC121841053. PMID 7567999.
- (2E)-hexadecenoyl-[ACP] + H+ + NADPH -> hexadecanoyl-[ACP] + NADP+ in the cytosol. HMR_2181 (EC 2.3.1.85, 1.3.1.39), encoded by LOC112224492 or LOC121841053. PMID 7567999.
- acetyl-CoA + ATP + HCO3- -> ADP + H+ + malonyl-CoA + Pi in the cytosol. HMR_4156 (EC 6.4.1.2), encoded by ENSOTSG00005008397 or ENSOTSG00005013705 or ENSOTSG00005016012 or ENSOTSG00005017383 or ENSOTSG00005030530 or acacb. PMID 7732023, 16854592, 18455495, 10677481, 16721829, 17126822, 235695, 24055, 6116153, 6116159, 6116163, 6138355, 9099716.
- acetyl-CoA + ATP + HCO3- -> ADP + H+ + malonyl-CoA + Pi in the mitochondria. HMR_4295 (EC 6.4.1.2), encoded by ENSOTSG00005016012 or ENSOTSG00005030530 or acacb. PMID 10677481, 16721829, 17126822, 235695, 24055, 6116153, 6116159, 6116163, 6138355, 7732023, 9099716.

Genes: LOC112224492, LOC121841053, oxsm, ENSOTSG00005000113, ENSOTSG00005006803, ENSOTSG00005007605, ENSOTSG00005020776, ENSOTSG00005020930, LOC112223102, ENSOTSG00005033094, ENSOTSG00005008397, ENSOTSG00005013705, ENSOTSG00005016012, ENSOTSG00005017383, ENSOTSG00005030530, acacb

Subsystem: Fatty acid biosynthesis (even-chain)